Protein lipoylation via endogenous pathway in Sphingosinicella soli

Class: Protein modification. Proteins placed by automatic annotation (unreviewed entries).

Sub-pathway: protein N(6)-(lipoyl)lysine from octanoyl-[acyl-carrier-protein]
Step 1 of 2: lipoyl(octanoyl) transferase (EC 2.3.1.181). Genes: lipB (GGQ98_003299, A0A7W7F7G3)
  octanoyl-[ACP] + L-lysyl-[protein] = N(6)-octanoyl-L-lysyl-[protein] + holo-[ACP] + H(+) [RHEA:17665]
Step 2 of 2: lipoyl synthase (EC 2.8.1.8). Genes: lipA (GGQ98_000131, A0A7W7F4M2)
  [[Fe-S] cluster scaffold protein carrying a second [4Fe-4S](2+) cluster] + N(6)-octanoyl-L-lysyl-[protein] + 2 oxidized [2Fe-2S]-[ferredoxin] + 2 S-adenosyl-L-methionine + 4 H(+) = [[Fe-S] cluster scaffold protein] + N(6)-[(R)-dihydrolipoyl]-L-lysyl-[protein] + 4 Fe(3+) + 2 hydrogen sulfide + 2 5'-deoxyadenosine + 2 L-methionine + 2 reduced [2Fe-2S]-[ferredoxin] [RHEA:16585]
